One subsystem of Path2Models BMID000000142517, a genome-scale metabolic model of Gorilla gorilla gorilla: 57 reactions and 56 genes.
The model assigns no subsystems; reactions are grouped by the KEGG pathway of their KEGG reaction, so a group may be only a fragment of its pathway. Arrows are two-way because the pipeline did not curate directions.

1. L-Glutamate:ammonia ligase (ADP-forming), EC 6.3.1.2
   H(+) + L-glutamine zwitterion + ADP + phosphate <=> NH4(+) + ATP + L-glutamate  (intracellular)
   Genes: GLUL or GLS or GLS2

2. L-glutamate:NAD+ oxidoreductase (deaminating), EC 1.4.1.2, 1.4.1.3, 1.4.1.4
   H2O + NAD(+) + L-glutamate <=> H(+) + NADH(2-) + NH4(+) + 2-oxoglutarate  (intracellular)
   Genes: GLUD1

3. L-Glutamate:NADP+ oxidoreductase (deaminating), EC 1.4.1.13, 1.4.1.2, 1.4.1.3, 1.4.1.4
   H2O + NADP(+) + L-glutamate <=> H(+) + NH4(+) + 2-oxoglutarate + NADPH  (intracellular)
   Genes: GLUD1

4. L-Ornithine:2-oxo-acid aminotransferase, EC 2.6.1.13
   L-ornithinium(1+) + 2-oxoglutarate <=> L-glutamic 5-semialdehyde zwitterion + L-glutamate  (intracellular)
   Genes: OAT or 101143398

5. L-Glutamate 5-semialdehyde:NAD+ oxidoreductase, EC 1.5.1.12
   H2O + L-glutamic 5-semialdehyde zwitterion + NAD(+) <=> 2 H(+) + NADH(2-) + L-glutamate  (intracellular)
   Genes: ALDH4A1

6. L-Glutamine amidohydrolase, EC 1.4.1.13, 1.4.7.1, 3.5.1.2, 3.5.1.38, 4.3.3.6, 6.3.5.4, 6.3.5.5
   H2O + L-glutamine zwitterion <=> NH4(+) + L-glutamate  (intracellular)
   Genes: GLS or GLS2 or GLUL

7. (S)-1-pyrroline-5-carboxylate:NAD+ oxidoreductase, EC 1.5.1.-, 1.5.1.12
   2 H2O + (S)-1-pyrroline-5-carboxylate + NAD(+) <=> H(+) + NADH(2-) + L-glutamate  (intracellular)
   Genes: ALDH4A1

8. (S)-1-pyrroline-5-carboxylate:NADP+ oxidoreductase, EC 1.5.1.12
   2 H2O + (S)-1-pyrroline-5-carboxylate + NADP(+) <=> H(+) + NADPH + L-glutamate  (intracellular)
   Genes: ALDH4A1

9. acetyl-CoA:L-glutamate N-acetyltransferase, EC 2.1.4.1, 2.3.1.1
   H(+) + CoA + N-acetyl-L-glutamate(2-) <=> acetyl-CoA(4-) + L-glutamate  (intracellular)
   Genes: NAGS

10. acetyl-CoA:putrescine N-acetyltransferase, EC 2.3.1.57
   H(+) + N-acetylputrescinium + CoA <=> putrescine + acetyl-CoA(4-)  (intracellular)
   Genes: 101131093 or SAT1

11. S-adenosylmethioninamine:putrescine 3-aminopropyltransferase, EC 2.5.1.16
   H(+) + spermidine(3+) + 5'-S-methyl-5'-thioadenosine <=> putrescine + S-adenosylmethioninaminium  (intracellular)
   Genes: SRM or LOC101146844

12. S-adenosyl-L-methionine carboxy-lyase [(5-deoxy-5-adenosyl)(3-aminopropyl)methylsulfonium-forming], EC 4.1.1.50
   H(+) + S-adenosyl-L-methionine <=> CO(2) + S-adenosylmethioninaminium  (intracellular)
   Genes: AMD1

13. S-adenosylmethioninamine:spermidine 3-aminopropyltransferase, EC 2.5.1.16, 2.5.1.22
   H(+) + 5'-S-methyl-5'-thioadenosine + spermine(4+) <=> spermidine(3+) + S-adenosylmethioninaminium  (intracellular)
   Genes: SMS or SRM or LOC101146844

14. Carbon-dioxide:ammonia ligase (ADP-forming,carbamate-phosphorylating), EC 6.3.4.16
   3 H(+) + carbamoyl phosphate(2-) + 2 ADP + phosphate <=> CO(2) + NH4(+) + H2O + 2 ATP  (intracellular)
   Genes: CPS1

15. L-Proline,2-oxoglutarate:oxygen oxidoreductase (4-hydroxylating), EC 1.14.11.-, 1.14.11.2, 1.14.11.29
   CO(2) + succinate(2-) + trans-4-hydroxy-L-proline zwitterion <=> L-proline + 2-oxoglutarate + dioxygen  (intracellular)
   Genes: P4HA1 or P4HA2 or P4HA3

16. L-erythro-4-hydroxyglutamate:2-oxoglutarate aminotransferase, EC 2.6.1.1, 2.6.1.23
   2-oxoglutarate + 4-hydroxy-L-glutamate(1-) <=> L-glutamate + D-4-hydroxy-2-oxoglutarate  (intracellular)
   Genes: GOT1 or GOT2

17. D-Aspartate:2-oxoglutarate aminotransferase, EC 2.6.1.21
   4-hydroxy-L-glutamate(1-) + oxaloacetate <=> D-4-hydroxy-2-oxoglutarate + D-aspartate(1-)  (intracellular)
   Genes: GOT1 or GOT2

18. ATP:L-glutamate 5-phosphotransferase, EC 2.7.2.11
   ATP + L-glutamate <=> L-gamma-glutamyl phosphate(2-) + ADP  (intracellular)
   Genes: ALDH18A1

19. L-glutamate-5-semialdehyde:NADP+ 5-oxidoreductase (phosphorylating), EC 1.2.1.41
   H(+) + L-gamma-glutamyl phosphate(2-) + NADPH <=> L-glutamic 5-semialdehyde zwitterion + NADP(+) + phosphate  (intracellular)
   Genes: ALDH18A1

20. L-Proline:NADP+ 5-oxidoreductase, EC 1.5.1.2
   2 H(+) + (S)-1-pyrroline-5-carboxylate + NADPH <=> L-proline + NADP(+)  (intracellular)
   Genes: PYCR2 or 101146033 or PYCR3 or PRODH

21. trans-4-Hydroxy-L-proline:NADP+ 5-oxidoreductase, EC 1.5.1.12, 1.5.1.2
   H(+) + H(+) + NADPH + 1-pyrroline-3-hydroxy-5-carboxylate <=> NADP(+) + trans-4-hydroxy-L-proline zwitterion  (intracellular)
   Genes: PYCR2 or 101146033 or PYCR3 or PRODH2

22. trans-4-Hydroxy-L-proline:(acceptor) oxidoreductase, EC 1.5.-.-, 1.5.1.12, 1.5.99.8
   H(+) + FADH2 + 1-pyrroline-3-hydroxy-5-carboxylate <=> trans-4-hydroxy-L-proline zwitterion + FAD  (intracellular)
   Genes: PRODH2 or PYCR2 or 101146033 or PYCR3

23. trans-4-Hydroxy-L-proline:NAD+ 5-oxidoreductase, EC 1.5.1.12, 1.5.1.2
   H(+) + H(+) + NADH(2-) + 1-pyrroline-3-hydroxy-5-carboxylate <=> NAD(+) + trans-4-hydroxy-L-proline zwitterion  (intracellular)
   Genes: PYCR2 or 101146033 or PYCR3 or PRODH2

24. L-Proline:NAD+ 5-oxidoreductase, EC 1.5.1.2, 1.5.99.8
   H(+) + H(+) + NADH(2-) + (S)-1-pyrroline-5-carboxylate <=> L-proline + NAD(+)  (intracellular)
   Genes: PYCR2 or 101146033 or PYCR3 or PRODH

25. L-1-Pyrroline-3-hydroxy-5-carboxylate:NAD+ oxidoreductase, EC 1.5.1.-, 1.5.1.12
   2 H2O + NAD(+) + 1-pyrroline-3-hydroxy-5-carboxylate <=> H(+) + NADH(2-) + 4-hydroxy-L-glutamate(1-)  (intracellular)
   Genes: ALDH4A1

26. L-1-Pyrroline-3-hydroxy-5-carboxylate:NADP+ oxidoreductase, EC 1.5.1.12
   2 H2O + NADP(+) + 1-pyrroline-3-hydroxy-5-carboxylate <=> H(+) + 4-hydroxy-L-glutamate(1-) + NADPH  (intracellular)
   Genes: ALDH4A1

27. L-erythro-4-Hydroxyglutamate:NAD+ oxidoreductase, EC 1.5.1.12, 1.5.99.8
   H2O + L-4-hydroxyglutamate semialdehyde + NAD(+) <=> 2 H(+) + NADH(2-) + 4-hydroxy-L-glutamate(1-)  (intracellular)
   Genes: ALDH4A1 or PRODH

28. 4-aminobutanal:NAD+ 1-oxidoreductase, EC 1.2.1.-, 1.2.1.19, 1.2.1.3
   H2O + 4-ammoniobutanal + NAD(+) <=> 2 H(+) + NADH(2-) + 4-aminobutanoate  (intracellular)
   Genes: ALDH3A2 or ALDH1B1 or ALDH7A1 or ALDH2 or ALDH9A1

29. L-Arginine:4-aminobutanoate amidinotransferase, EC 2.1.4.1
   L-ornithinium(1+) + 4-guanidinobutanoic acid zwitterion <=> 4-aminobutanoate + L-argininium(1+)  (intracellular)
   Genes: GATM

30. 4-Aminobutyraldehyde:NAD+ oxidoreductase, EC 1.2.1.3
   H2O + 4-ammoniobutanal + NADP(+) <=> 2 H(+) + 4-aminobutanoate + NADPH  (intracellular)
   Genes: ALDH3A2 or ALDH1B1 or ALDH7A1 or ALDH2 or ALDH9A1

31. L-histidine:4-aminobutanoate ligase (AMP-forming), EC 6.3.2.11
   H(+) + diphosphate(3-) + AMP + homocarnosine <=> L-histidine zwitterion + 4-aminobutanoate + ATP  (intracellular)
   Genes: CARNS1

32. alpha-Aminobutyryl histidine hydrolase, EC 3.4.13.18, 3.4.13.20, 3.4.13.3
   H2O + homocarnosine <=> L-histidine zwitterion + 4-aminobutanoate  (intracellular)
   Genes: CNDP2 or CNDP1

33. 4-Guanidinobutanoate amidinohydrolase, EC 3.5.3.7
   urea + 4-aminobutanoate <=> 4-guanidinobutanoic acid zwitterion + H2O  (intracellular)
   Genes: GATM

34. 2-(Nomega-L-arginino)succinate arginine-lyase (fumarate-forming), EC 4.3.2.1
   L-argininium(1+) + fumarate(2-) <=> (N(omega)-L-arginino)succinate(1-)  (intracellular)
   Genes: ASL

35. L-Citrulline:L-aspartate ligase (AMP-forming), EC 6.3.4.5
   H(+) + diphosphate(3-) + AMP + (N(omega)-L-arginino)succinate(1-) <=> L-citrulline zwitterion + ATP + L-aspartate(1-)  (intracellular)
   Genes: ASS1

36. Carbamoyl-phosphate:L-ornithine carbamoyltransferase, EC 2.1.3.3
   H(+) + L-citrulline zwitterion + phosphate <=> L-ornithinium(1+) + carbamoyl phosphate(2-)  (intracellular)
   Genes: OTC

37. L-Arginine:glycine amidinotransferase, EC 2.1.4.1
   L-ornithinium(1+) + guanidinoacetic acid zwitterion <=> glycine + L-argininium(1+)  (intracellular)
   Genes: GATM

38. L-Arginine amidinohydrolase, EC 3.5.3.1
   H2O + L-argininium(1+) <=> L-ornithinium(1+) + urea  (intracellular)
   Genes: ARG2 or ARG1

39. N2-Acetyl-L-ornithine amidohydrolase, EC 3.5.1.14, 3.5.1.16
   H2O + N(2)-acetyl-L-ornithine zwitterion <=> L-ornithinium(1+) + acetate  (intracellular)
   Genes: 101146240

40. L-ornithine carboxy-lyase (putrescine-forming), EC 4.1.1.17
   H(+) + L-ornithinium(1+) <=> putrescine + CO(2)  (intracellular)
   Genes: ODC1

41. L-arginine carboxy-lyase (agmatine-forming), EC 4.1.1.19
   H(+) + L-argininium(1+) <=> CO(2) + agmatinium(2+)  (intracellular)
   Genes: AZIN2

42. Agmatine amidinohydrolase, EC 3.5.3.11
   H2O + agmatinium(2+) <=> urea + putrescine  (intracellular)
   Genes: AGMAT

43. Putrescine:oxygen oxidoreductase (deaminating), EC 1.4.3.10, 1.4.3.22, 1.4.3.6
   NH4(+) + hydrogen peroxide + 4-ammoniobutanal <=> putrescine + H2O + dioxygen  (intracellular)
   Genes: AOC1

44. D-Proline:oxygen oxidoreductase, EC 1.4.3.3
   H(+) + hydrogen peroxide + 1-pyrroline-2-carboxylate <=> dioxygen + D-proline zwitterion  (intracellular)
   Genes: DAO

45. L-Arginine,NADPH:oxygen oxidoreductase (N-(omega)-hydroxyarginine-forming), EC 1.14.13.165, 1.14.13.39
   H(+) + dioxygen + NADPH + L-argininium(1+) <=> H(+) + N(omega)-hydroxyarginine + H2O + NADP(+)  (intracellular)
   Genes: NOS3 or NOS2 or NOS1

46. N-(omega)-Hydroxyarginine,NADPH:oxygen oxidoreductase (nitric-oxide-forming), EC 1.14.13.165, 1.14.13.39
   H(+) + 2 H2O + 2 L-citrulline zwitterion + 2 nitric oxide + NADP(+) <=> 2 H(+) + 2 N(omega)-hydroxyarginine + 2 dioxygen + NADPH  (intracellular)
   Genes: NOS3 or NOS2 or NOS1

47. N-Acetylputrescine:oxygen oxidoreductase(deaminating)(flavin-containing), EC 1.4.3.4
   H(+) + NH4(+) + 4-acetamidobutanal + hydrogen peroxide <=> H(+) + N-acetylputrescinium + H2O + dioxygen  (intracellular)
   Genes: MAOA or MAOB

48. N-Acetylputrescine acetylhydrolase, EC 3.5.1.62
   putrescine + acetate <=> N-acetylputrescinium + H2O  (intracellular)
   Genes: 101131093 or SAT1

49. L-Arginine,NADPH:oxygen oxidoreductase (nitric-oxide-forming), EC 1.14.13.165, 1.14.13.39
   4 H2O + 2 L-citrulline zwitterion + 2 nitric oxide + 3 NADP(+) <=> H(+) + 4 dioxygen + 3 NADPH + 2 L-argininium(1+)  (intracellular)
   Genes: NOS3 or NOS2 or NOS1

50. L-Arginine iminohydrolase, EC 3.5.3.15, 3.5.3.6
   H2O + L-argininium(1+) <=> NH4(+) + L-citrulline zwitterion  (intracellular)
   Genes: NOS3 or NOS2 or NOS1

51. cis-4-Hydroxy-D-proline:oxygen oxidoreductase (deaminating), EC 1.4.3.3
   H(+) + 4-hydroxy-1-pyrroline-2-carboxylate + hydrogen peroxide <=> cis-4-hydroxy-D-proline zwitterion + dioxygen  (intracellular)
   Genes: DAO

52. N2-Acetyl-L-ornithine:L-glutamate N-acetyltransferase, EC 2.3.1.35
   L-ornithinium(1+) + N-acetyl-L-glutamate(2-) <=> N(2)-acetyl-L-ornithine zwitterion + L-glutamate  (intracellular)
   Genes: 101146240

53. N4-Acetylaminobutanal:NAD+ oxidoreductase, EC 1.2.1.3
   2 H(+) + NADH(2-) + 4-acetamidobutanoate <=> 4-acetamidobutanal + H2O + NAD(+)  (intracellular)
   Genes: ALDH3A2 or ALDH1B1 or ALDH7A1 or ALDH2 or ALDH9A1

54. L-proline:(acceptor) oxidoreductase, EC 1.5.99.8
   H(+) + AH2 + (S)-1-pyrroline-5-carboxylate <=> L-proline + an oxidized electron acceptor  (intracellular)
   Genes: PRODH or PYCR2 or 101146033 or PYCR3

55. R00135, EC 3.4.11.5
   H2O + a peptide <=> L-proline + a peptide  (intracellular)
   Genes: LAP3

56. ATP:creatine N-phosphotransferase, EC 2.7.3.2
   H(+) + ADP + N-phosphocreatinate(2-) <=> ATP + creatine zwitterion  (intracellular)
   Genes: CKM or CKMT2 or LOC101152129

57. S-Adenosyl-L-methionine:guanidinoacetate N-methyltransferase, EC 2.1.1.2
   H(+) + S-adenosyl-L-homocysteine + creatine zwitterion <=> S-adenosyl-L-methionine + guanidinoacetic acid zwitterion  (intracellular)
   Genes: GAMT

Subsystem: Arginine and proline metabolism